Organism: Xenopus tropicalis

Inferred computationally, by protein orthology, from the curated human pathway; names of forms and residue numbers follow that pathway's proteins.

Steps in order:

Step 1: lauroyl-CoA+FAD => 2-trans-Dodecenoyl-CoA+FADH2
LAU-CoA + H+ + FAD => FADH2 + 2-trans-Dodecenoyl-CoA
Takes place in: mitochondrial matrix
Catalysed by: ACADL tetramer, acyl-CoA dehydrogenase activity (EC 1.3.99.3)
Where:
  LAU-CoA = lauroyl-CoA(4-)
  2-trans-Dodecenoyl-CoA = trans-dodec-2-enoyl-CoA(4-)
  ACADL tetramer = complex of 4 ACADL
PMID: 1540149, 13295225
Follows, from another pathway: 3-Oxotetradecanoyl-CoA+CoA-SH => Lauroyl-CoA + acetyl-CoA
Followed by: step 2
Leads on, in another pathway, to: Reducing equivalents from beta-oxidation of fatty acids transfer to ETF

Step 2: 2E)-dodecenoyl-CoA + H2O => (3S)-3-hydroxydodecanoyl-CoA
2-trans-Dodecenoyl-CoA + H2O => (S)-3-hydroxylauroyl-CoA
Takes place in: mitochondrial matrix
Catalysed by: ECHS1 hexamer, enoyl-CoA hydratase activity (active unit: ECHS1) (EC 4.2.1.17)
Where:
  ECHS1 hexamer = complex of 6 ECHS1
PMID: 13295248
Followed by: step 3

Step 3: (S)-3-Hydroxydodecanoyl-CoA+NAD => 3-Oxododecanoyl-CoA+NADH+H
NAD + (S)-3-hydroxylauroyl-CoA => H+ + NADH + 3-oxolauroyl-CoA
Takes place in: mitochondrial matrix
Catalysed by: HADH dimer, (3S)-3-hydroxyacyl-CoA dehydrogenase (NAD+) activity (EC 1.1.1.35)
Where:
  HADH dimer = complex of 2 HADH
PMID: 8687463
Followed by: step 4
Leads on, in another pathway, to: NADH enters the respiratory chain at Complex I

Step 4: 3-oxododecanoyl-CoA + CoA => decanoyl-CoA + acetyl-CoA
CoA + 3-oxolauroyl-CoA => Ac-CoA + DEC-CoA
Takes place in: mitochondrial matrix
Catalysed by: Trifunctional Protein, acetyl-CoA C-acyltransferase activity (EC 2.3.1.16)
Where:
  CoA = coenzyme A(4-)
  Ac-CoA = acetyl-CoA(4-)
  DEC-CoA = decanoyl-CoA(4-)
  Trifunctional Protein = complex of 2 HADHA, 2 HADHB
PMID: 1550553

Members (5): acadl, echs1, hadh, hadha, hadhb

Name of the pathway: Beta oxidation of lauroyl-CoA to decanoyl-CoA-CoA
Reactome R-XTR-77310; GO: fatty acid beta-oxidation (GO:0006635)

Part of: mitochondrial fatty acid beta-oxidation of saturated fatty acids